# Phytohormone action > abscisic acid > biosynthesis > neoxanthin cleavage protein

Organism: Beta vulgaris
Source: MapMan bin assignment (PLAZA 5.0)

Genes assigned to this bin (3):
- EL10Ac4g08503
- EL10Ac8g19664
- EL10Ac9g22815

Identifier: 11.1.1.4
Parent bin: Phytohormone action > abscisic acid > biosynthesis
